Base excision repair - Achromobacter pestifer
KEGG pathway apes03410
Organism: Achromobacter pestifer (Prokaryotes > Bacteria > Betaproteobacteria > Achromobacter)
The steps and any description are KEGG's general ones. This genome's genes are matched to them by orthology.
Class: Genetic Information Processing > Replication and repair

## Genes
* nth (FOC84_05015): endonuclease III [K10773; EC 3.2.2.-, 4.2.99.18]
* FOC84_14140: uracil-DNA glycosylase [K03648; EC 3.2.2.27]
* mutY (FOC84_09810): A/G-specific adenine glycosylase [K03575; EC 3.2.2.31]
* FOC84_02575: DNA-3-methyladenine glycosylase [K03652; EC 3.2.2.21]
* mutM (FOC84_17830): bifunctional DNA-formamidopyrimidine glycosylase/DNA-(apurinic or apyrimidinic site) lyase [K10563; EC 3.2.2.23, 4.2.99.18]
* FOC84_23125: DNA-3-methyladenine glycosylase 2 family protein [K01247; EC 3.2.2.21]
* FOC84_19805: helix-turn-helix domain-containing protein [K13529; EC 3.2.2.21]
* FOC84_08155: DNA-3-methyladenine glycosylase I [K01246; EC 3.2.2.20]
* FOC84_19165: DNA-3-methyladenine glycosylase I [K01246; EC 3.2.2.20]
* FOC84_05270: uracil-DNA glycosylase [K21929; EC 3.2.2.27]
* xth (FOC84_14345): exodeoxyribonuclease III [K01142; EC 3.1.11.2]
* xth (FOC84_32805): exodeoxyribonuclease III [K01142; EC 3.1.11.2]
* polA (FOC84_03535): DNA polymerase I [K02335; EC 2.7.7.7]
* recJ (FOC84_25900): single-stranded-DNA-specific exonuclease RecJ [K07462; EC 3.1.-.-]
* ligA (FOC84_05250): NAD-dependent DNA ligase LigA [K01972; EC 6.5.1.2]
